Organism: Homo sapiens
Evidence: text mining, prediction, high-throughput screens or automatic expansion of pathway diagrams; not curated as such by hand

Text-mined or predicted regulation:
1. Transcription factors without a cited paper, each regulates transcription of [this gene product]: ATF1, FOXK2, NFYA, SP1, SP4, ZBTB7A, ZNF143, ZNF24, ZNF92 [ReMap, DoRothEA confidence D]; CEBPA, EGR1, ETS1, FOS, HNF4A, MITF, SOX2, STAT1, TFAP2C [PAZAR, DoRothEA confidence D]; CTCF [HOCOMOCO, PAZAR, DoRothEA confidence C]; ESR1 [HOCOMOCO, JASPAR, PAZAR, DoRothEA confidence C]; MAZ, THAP1 [HOCOMOCO, ReMap, DoRothEA confidence C]; NEUROD1 [ARACNe-GTEx, ReMap, DoRothEA confidence C]

Target: CELF5
Identifier: Q8N6W0
Protein name: CUGBP Elav-like family member 5